Polypeptide chain elongation in Brachybacterium avium

Class: Protein biosynthesis. Proteins placed by automatic annotation (unreviewed entries).

Other members. Genes: efp (CFK39_15310, A0A220UFN3)
